SLITRK2
Organism: Bos taurus

Ligands in cell-cell communication lists:
- PTPRD: listed by ConnectomeDB2025; inferred from the human pair; PMID 23345436, 25989451
- PTPRS: listed by ConnectomeDB2025; inferred from the human pair; PMID 23345436